Organism: Rattus norvegicus (translated from human by orthology)
Evidence: text mining, prediction, high-throughput screens or automatic expansion of pathway diagrams; not curated as such by hand

Text-mined or predicted regulation:
- Transcription factors without a cited paper, each regulates transcription of [this gene product]: A0A8I5ZMQ8, Mitf [ARACNe-GTEx, PAZAR, DoRothEA confidence D]; A0A8I5ZRK7, A6IQQ6 [ReMap, DoRothEA confidence D]; A6IYS9 [HOCOMOCO, ReMap, DoRothEA confidence C]; E2f4, Egr1, Ets1, Fos, Foxp1, Gata2, Hnf4a, Prdm14, Spi1, Tfap2c [PAZAR, DoRothEA confidence D]; Six5 [ARACNe-GTEx, ENCODE-proximal, ReMap, DoRothEA confidence C]

Target: Fam168a
Identifier: A0A8I6A572